RNA processing > organelle machinery > ribonuclease activities > exoribonuclease (RNase R)
Trochodendron aralioides, MapMan bin assignment (PLAZA 5.0)

Identifier: 16.11.1.2
Parent bin: RNA processing > organelle machinery > ribonuclease activities

Genes assigned to this bin (2):
- TAR623G0024
- TAR633G0577
